Organism: Mus musculus
Source: TargetScanHuman 8.0
Method: default predictions from seed matches in 3' UTRs; a lower score predicts stronger repression; sites lie in this species' sequence aligned to the human 3' UTR, and genes are matched by the human symbol

Cumulative weighted context++ score -0.4 or lower (11):
- Cep41 (centrosomal protein 41)
- Cps1 (carbamoyl-phosphate synthetase 1)
- Hyal1 (hyaluronoglucosaminidase 1)
- Ltb (lymphotoxin B)
- Pdcd7 (programmed cell death 7)
- Ppp1r7 (protein phosphatase 1, regulatory subunit 7)
- Spry2 (sprouty RTK signaling antagonist 2)
- Tcf21 (transcription factor 21)
- Triqk (triple QxxK/R motif containing)
- Trp53i11 (transformation related protein 53 inducible protein 11)
- Zmat5 (zinc finger, matrin type 5)

Score from -0.4 to -0.2 (29):
Slc46a1, C20orf194, Hddc2, Mtrf1l, Tmem229b, Mat2a, Patz1, Fam168a, Fam168b, Foxp2, Slco3a1, Hpse2, Nrip1, Med13, Nsun5, Kat7, AL020996.1, Stk40, Myl9, Ermp1, Eif3j1, Tulp1, C6orf120, Mbnl1, Gnao1,
Rhoq, Tsc22d1, Casp8, Tspan18

Score weaker than -0.2, or not scored (75):
- Aff3 (AF4/FMR2 family, member 3)
- Awat1 (acyl-CoA wax alcohol acyltransferase 1)
- Bicra (BRD4 interacting chromatin remodeling complex associated protein)
- Bnc2 (basonuclin zinc finger protein 2)
- Camk2n1 (calcium/calmodulin-dependent protein kinase II inhibitor 1)
- Cand1 (cullin associated and neddylation disassociated 1)
- Capn7 (calpain 7)
- Ccdc93 (coiled-coil domain containing 93)
- Cdon (cell adhesion associated, oncogene regulated)
- Cep85l (centrosomal protein 85-like)
- Cisd3 (CDGSH iron sulfur domain 3)
- Cnksr3 (Cnksr family member 3)
- Creb1 (cAMP responsive element binding protein 1)
- Ctnnbl1 (catenin, beta like 1)
- Drp2 (dystrophin related protein 2)
- Eif5a2 (eukaryotic translation initiation factor 5A2)
- Gabrb1 (gamma-aminobutyric acid type A receptor subunit beta 1)
- Gbx2 (gastrulation brain homeobox 2)
- Grik3 (glutamate receptor, ionotropic, kainate 3)
- Hdac5 (histone deacetylase 5)
- Hdx (highly divergent homeobox)
- Irak1 (interleukin-1 receptor-associated kinase 1)
- Itga9 (integrin alpha 9)
- Itgb8 (integrin beta 8)
- Jakmip2 (janus kinase and microtubule interacting protein 2)
- Kcnk12 (potassium channel, subfamily K, member 12)
- Kdm2a (lysine (K)-specific demethylase 2A)
- Klhl14 (kelch-like 14)
- KLLN
- Kmt2d (lysine (K)-specific methyltransferase 2D)
- Kmt5b (lysine methyltransferase 5B)
- Kras (Kras proto-oncogene, GTPase)
- Larp4b (La ribonucleoprotein 4B)
- Lrrc14 (leucine rich repeat containing 14)
- Lrrc28 (leucine rich repeat containing 28)
- Magix (MAGI family member, X-linked)
- Mbtd1 (mbt domain containing 1)
- Mcmbp (minichromosome maintenance complex binding protein)
- Mlxipl (MLX interacting protein-like)
- Msh6 (mutS homolog 6)
- Mycbp (MYC binding protein)
- Ndst1 (N-deacetylase/N-sulfotransferase (heparan glucosaminyl) 1)
- Nipal4 (NIPA-like domain containing 4)
- Osbp (oxysterol binding protein)
- P2ry2 (purinergic receptor P2Y, G-protein coupled 2)
- Pax8 (paired box 8)
- Pcnp (PEST proteolytic signal containing nuclear protein)
- Phf8 (PHD finger protein 8)
- Phlpp2 (PH domain and leucine rich repeat protein phosphatase 2)
- Pianp (PILR alpha associated neural protein)
- Pik3ca (phosphatidylinositol-4,5-bisphosphate 3-kinase catalytic subunit alpha)
- Plxnc1 (plexin C1)
- Psd3 (pleckstrin and Sec7 domain containing 3)
- Rab21 (RAB21, member RAS oncogene family)
- Rabep1 (rabaptin, RAB GTPase binding effector protein 1)
- Ralgps1 (Ral GEF with PH domain and SH3 binding motif 1)
- Rims2 (regulating synaptic membrane exocytosis 2)
- Rnf115 (ring finger protein 115)
- Rps14 (ribosomal protein S14)
- Scamp1 (secretory carrier membrane protein 1)
- Smad6 (SMAD family member 6)
- Smc1a (structural maintenance of chromosomes 1A)
- Spats2l (spermatogenesis associated, serine-rich 2-like)
- Srsf2 (serine and arginine-rich splicing factor 2)
- Tmem184a (transmembrane protein 184a)
- Tmem184b (transmembrane protein 184b)
- Tnmd (tenomodulin)
- Trim44 (tripartite motif-containing 44)
- Trnp1 (TMF1-regulated nuclear protein 1)
- Wwc1 (WW, C2 and coiled-coil domain containing 1)
- Zbtb20 (zinc finger and BTB domain containing 20)
- Zbtb5 (zinc finger and BTB domain containing 5)
- Zfp462 (zinc finger protein 462)
- Zfp618 (zinc finger protein 618)
- Zmat2 (zinc finger, matrin type 2)

microRNA family: miR-134-5p (seed GUGACUG)
Members: mmu-miR-134-5p UGUGACUGGUUGACCAGAGGGG
